FAD biosynthesis in Lactobacillus acidophilus NCFM

Class: Cofactor biosynthesis. Proteins placed by automatic annotation (unreviewed entries).

Sub-pathway: FAD from FMN
Step 1 of 1: FAD synthase (EC 2.7.7.2); riboflavin kinase (EC 2.7.1.26). Genes: ribC (LBA1252, Q5FJN9)
  FMN + ATP + H(+) = FAD + diphosphate [RHEA:17237]
  riboflavin + ATP = FMN + ADP + H(+) [RHEA:14357]
